A KEGG organism pathway
Organism: Macrotis lagotis (bilby) (Eukaryotes > Animals > Mammals > other Metatheria)
Genes are placed on KEGG's reference pathway by orthology. The organism may not use every step.
Only part of this genome's gene assignments is listed here.

## Interactions and regulation (reference wiring, genes placed by orthology)
* Cortisol activates NR3C2.
* NR3C2 induces expression of SCNN1A/SCNN1B/SCNN1G, 141487990 [SGK1], KRAS and ATP1A1 group (ATP1A1, ATP1A3, ATP1B4, ATP1B1, ATP1B2, FXYD2, 141513360 [ATP1A]).
* 141487990 [SGK1] activates KCNJ1.
* 141487990 [SGK1] inhibits NEDD4L by phosphorylation.
* NEDD4L ubiquitinates SCNN1A/SCNN1B/SCNN1G.
* KRAS indirectly activates PIK3R1 group (PIK3R1, PIK3R2, PIK3R3, PIK3CA, PIK3CB, PIK3CD).
* PIK3R1 group activates Phosphatidylinositol-3,4,5-trisphosphate.
* Phosphatidylinositol-3,4,5-trisphosphate activates PDPK1.
* PDPK1 activates 141487990 [SGK1] by phosphorylation.
* Aldosterone activates NR3C2.
* SFN binds NEDD4L.
* INS activates INSR.
* INSR activates IRS1.
* IRS1 activates PIK3R1 group.
* IGF1 activates INSR.

## Genes
* HSD11B2 (141499730): corticosteroid 11-beta-dehydrogenase isozyme 2 [K00071; EC 1.1.1.-]
* PIK3CA (141490744): phosphatidylinositol-4,5-bisphosphate 3-kinase catalytic subunit alpha/beta/delta [K00922; EC 2.7.1.153]
* PIK3CB (141507321): phosphatidylinositol-4,5-bisphosphate 3-kinase catalytic subunit alpha/beta/delta [K00922; EC 2.7.1.153]
* PIK3CD (141509177): phosphatidylinositol-4,5-bisphosphate 3-kinase catalytic subunit alpha/beta/delta [K00922; EC 2.7.1.153]
* FXYD2 (141508298): sodium/potassium-transporting ATPase subunit gamma (FXYD domain-containing ion transport regulator 2) [K01538]
* ATP1A1 (141488450): sodium/potassium-transporting ATPase subunit alpha [K01539; EC 7.2.2.13]
* ATP1A3 (141492025): sodium/potassium-transporting ATPase subunit alpha [K01539; EC 7.2.2.13]
* 141513360: sodium/potassium-transporting ATPase subunit alpha [K01539; EC 7.2.2.13]
* ATP1B4 (141497742): sodium/potassium-transporting ATPase subunit beta [K01540]
* ATP1B1 (141512763): sodium/potassium-transporting ATPase subunit beta [K01540]
* ATP1B2 (141514580): sodium/potassium-transporting ATPase subunit beta [K01540]
* PIK3R1 (141498262): phosphoinositide-3-kinase regulatory subunit alpha/beta/delta [K02649]
* PIK3R2 (141501125): phosphoinositide-3-kinase regulatory subunit alpha/beta/delta [K02649]
* PIK3R3 (141512534): phosphoinositide-3-kinase regulatory subunit alpha/beta/delta [K02649]
* PRKCA (141514180): classical protein kinase C alpha type [K02677; EC 2.7.11.13]
* MAPK3 (141495705): mitogen-activated protein kinase 1/3 [K04371; EC 2.7.11.24]
* MAPK1 (141502056): mitogen-activated protein kinase 1/3 [K04371; EC 2.7.11.24]
* INS (141516584): insulin [K04526]
* INSR (141501283): insulin receptor [K04527; EC 2.7.10.1]
* SCNN1A (141493289): amiloride-sensitive sodium channel subunit alpha [K04824]
* SCNN1B (141495186): amiloride-sensitive sodium channel subunit beta [K04825]
* SCNN1G (141495185): amiloride-sensitive sodium channel subunit gamma [K04827]
* KCNJ1 (141508066): potassium inwardly-rectifying channel subfamily J member 1 [K04995]
* IGF1 (141515280): insulin-like growth factor 1 [K05459]
* PDPK1 (141495533): 3-phosphoinositide dependent protein kinase-1 [K06276; EC 2.7.11.1]
* SFN (141491042): stratifin [K06644]
* KRAS (141493218): GTPase KRas [K07827]
* NR3C2 (141517801): mineralocorticoid receptor [K08555]
* 141487990: serum/glucocorticoid-regulated kinase 1 [K13302; EC 2.7.11.1]
* NEDD4L (141502557): E3 ubiquitin-protein ligase NEDD4-like [K13305; EC 2.3.2.26]
* NHERF2 (141495647): sodium/hydrogen exchange regulatory cofactor NHE-RF2 [K13358]
* IRS1 (141490878): insulin receptor substrate 1 [K16172]
* PRKCB (141495469): classical protein kinase C beta type [K19662; EC 2.7.11.13]
* PRKCG (141509944): classical protein kinase C gamma type [K19663; EC 2.7.11.13]

Name of this pathway: Aldosterone-regulated sodium reabsorption - Macrotis lagotis (bilby)
KEGG pathway mlao04960
Class: Organismal Systems > Excretory system
